# Penicillin and cephalosporin biosynthesis - Paenisporosarcina cavernae
KEGG pathway paek00311
Organism: Paenisporosarcina cavernae (Prokaryotes > Bacteria > Bacilli > Paenisporosarcina)
The steps and any description are KEGG's general ones. This genome's genes are matched to them by orthology.
Only part of this genome's gene assignments is listed here.
Class: Metabolism > Biosynthesis of other secondary metabolites

[Reactions]
* Penicillin => 6-Aminopenicillanate. Penicillin + H2O <=> Carboxylate + 6-Aminopenicillanate (R02170, EC 3.5.1.11). Catalysed by penicillin G amidase: D3873_11345.
